Organism: Alicycliphilus denitrificans K601, genome GCF_000204645.1 (Betaproteobacteria); 16 of 20 orthologous groups of one pathway present.

- PurF, Glutamine phosphoribosylpyrophosphate amidotransferase (COG0034; EC 2.4.2.14): ALIDE2_RS16915 (WP_013722718.1, 502 aa)
  5-phospho-beta-D-ribosylamine + L-glutamate + diphosphate = 5-phospho-alpha-D-ribose 1-diphosphate + L-glutamine + H2O
- PurD, Phosphoribosylamine-glycine ligase (COG0151; EC 6.3.4.13): ALIDE2_RS11655 (WP_013518982.1, 428 aa)
  5-phospho-beta-D-ribosylamine + glycine + ATP = N(1)-(5-phospho-beta-D-ribosyl)glycinamide + ADP + phosphate + H(+)
- PurN, Folate-dependent phosphoribosylglycinamide formyltransferase (COG0299; EC 2.1.2.2): ALIDE2_RS18405 (WP_013518064.1, 193 aa)
  N(1)-(5-phospho-beta-D-ribosyl)glycinamide + (6R)-10-formyltetrahydrofolate = N(2)-formyl-N(1)-(5-phospho-beta-D-ribosyl)glycinamide + (6S)-5,6,7,8-tetrahydrofolate + H(+)
- PurU, Formyltetrahydrofolate hydrolase (COG0788; EC 3.5.1.10): ALIDE2_RS02285 (WP_013517399.1, 282 aa)
  (6R)-10-formyltetrahydrofolate + H2O = (6S)-5,6,7,8-tetrahydrofolate + formate + H(+)
- PurL1, Phosphoribosylformylglycinamidine (FGAM) synthase, synthetase domain (COG0046; EC 6.3.5.3): ALIDE2_RS14545 (WP_013722424.1, 1339 aa)
  N(2)-formyl-N(1)-(5-phospho-beta-D-ribosyl)glycinamide + L-glutamine + ATP + H2O = 2-formamido-N(1)-(5-O-phospho-beta-D-ribosyl)acetamidine + L-glutamate + ADP + phosphate + H(+)
- PurL2, Phosphoribosylformylglycinamidine (FGAM) synthase, glutamine amidotransferase domain (COG0047; EC 6.3.5.3): ALIDE2_RS14545 (WP_013722424.1, 1339 aa)
  N(2)-formyl-N(1)-(5-phospho-beta-D-ribosyl)glycinamide + L-glutamine + ATP + H2O = 2-formamido-N(1)-(5-O-phospho-beta-D-ribosyl)acetamidine + L-glutamate + ADP + phosphate + H(+)
- PurM, Phosphoribosylaminoimidazole (AIR) synthetase (COG0150; EC 6.3.3.1): ALIDE2_RS17445 (WP_013722764.1, 346 aa)
  2-formamido-N(1)-(5-O-phospho-beta-D-ribosyl)acetamidine + ATP = 5-amino-1-(5-phospho-beta-D-ribosyl)imidazole + ADP + phosphate + H(+)
- PurK, Phosphoribosylaminoimidazole carboxylase (NCAIR synthetase) (COG0026; EC 6.3.4.18): ALIDE2_RS22230 (WP_013520874.1, 389 aa)
  5-amino-1-(5-phospho-beta-D-ribosyl)imidazole + hydrogencarbonate + ATP = 5-carboxyamino-1-(5-phospho-D-ribosyl)imidazole + ADP + phosphate + 2 H(+)
- PurE, Phosphoribosylcarboxyaminoimidazole (NCAIR) mutase (COG0041; EC 5.4.99.18): ALIDE2_RS22225 (WP_013520873.1, 165 aa)
  5-carboxyamino-1-(5-phospho-D-ribosyl)imidazole + H(+) = 5-amino-1-(5-phospho-D-ribosyl)imidazole-4-carboxylate
- PurC, Phosphoribosylaminoimidazole-succinocarboxamide (SAICAR) synthase (COG0152; EC 6.3.2.6): ALIDE2_RS22215 (WP_013520871.1, 306 aa)
  5-amino-1-(5-phospho-D-ribosyl)imidazole-4-carboxylate + L-aspartate + ATP = (2S)-2-[5-amino-1-(5-phospho-beta-D-ribosyl)imidazole-4-carboxamido]succinate + ADP + phosphate + 2 H(+)
- PurB, Adenylosuccinate lyase (COG0015; EC 4.3.2.2): ALIDE2_RS22755 (WP_013520990.1, 459 aa)
  (1) N(6)-(1,2-dicarboxyethyl)-AMP = fumarate + AMP. (2) (2S)-2-[5-amino-1-(5-phospho-beta-D-ribosyl)imidazole-4-carboxamido]succinate = 5-amino-1-(5-phospho-beta-D-ribosyl)imidazole-4-carboxamide + fumarate
- PurH, Phosphoribosylaminoimidazolecarboxamide formyltransferase (AICAR transformylase) (COG0138; EC 2.1.2.3): ALIDE2_RS19240 (WP_193353149.1, 534 aa)
  (6R)-10-formyltetrahydrofolate + 5-amino-1-(5-phospho-beta-D-ribosyl)imidazole-4-carboxamide = 5-formamido-1-(5-phospho-D-ribosyl)imidazole-4-carboxamide + (6S)-5,6,7,8-tetrahydrofolate
- PurA, Adenylosuccinate synthase (COG0104; EC 6.3.4.4): ALIDE2_RS07090 (WP_013519835.1, 458 aa)
  IMP + L-aspartate + GTP = N(6)-(1,2-dicarboxyethyl)-AMP + GDP + phosphate + 2 H(+)
- GuaB, IMP dehydrogenase/GMP reductase (COG0516; EC 1.1.1.205): ALIDE2_RS10730 (WP_013722064.1, 491 aa), ALIDE2_RS18085 (WP_013518166.1, 325 aa)
  IMP + NAD(+) + H2O = XMP + NADH + H(+)
- GuaA1, GMP synthase, glutamine amidotransferase domain (COG0518; EC 6.3.5.2): ALIDE2_RS05120 (WP_013520211.1, 238 aa), ALIDE2_RS10735 (WP_013518793.1, 538 aa)
  XMP + L-glutamine + ATP + H2O = GMP + L-glutamate + AMP + diphosphate + 2 H(+)
- GuaA2, GMP synthase, PP-ATPase domain/subunit (COG0519; EC 6.3.5.2): ALIDE2_RS10735 (WP_013518793.1, 538 aa)
  XMP + L-glutamine + ATP + H2O = GMP + L-glutamate + AMP + diphosphate + 2 H(+)
Not found in this genome: PurT (COG0027), PurS (COG1828), PurP (COG1759), PurO (COG3363)

Pathway or system: Purine biosynthesis.
